Protein lipoylation via endogenous pathway in Atlantibacter hermannii NBRC 105704

Class: Protein modification. Proteins placed by automatic annotation (unreviewed entries).

Sub-pathway: protein N(6)-(lipoyl)lysine from octanoyl-[acyl-carrier-protein]
Step 1 of 2: lipoyl(octanoyl) transferase (EC 2.3.1.181). Genes: lipB (EH105704_06_00790, H5V375)
  octanoyl-[ACP] + L-lysyl-[protein] = N(6)-octanoyl-L-lysyl-[protein] + holo-[ACP] + H(+) [RHEA:17665]
Step 2 of 2: lipoyl synthase (EC 2.8.1.8). Genes: lipA (EH105704_06_00800, H5V2M2)
  [[Fe-S] cluster scaffold protein carrying a second [4Fe-4S](2+) cluster] + N(6)-octanoyl-L-lysyl-[protein] + 2 oxidized [2Fe-2S]-[ferredoxin] + 2 S-adenosyl-L-methionine + 4 H(+) = [[Fe-S] cluster scaffold protein] + N(6)-[(R)-dihydrolipoyl]-L-lysyl-[protein] + 4 Fe(3+) + 2 hydrogen sulfide + 2 5'-deoxyadenosine + 2 L-methionine + 2 reduced [2Fe-2S]-[ferredoxin] [RHEA:16585]
